A KEGG organism pathway
Organism: Entamoeba invadens (Eukaryotes > Protists > Amoebozoa > Entamoeba)
The steps and any description are KEGG's general ones. This genome's genes are matched to them by orthology.

[Reactions]
* 2-Aminoethylphosphonate => CMP-2-aminoethylphosphonate. CTP + 2-Aminoethylphosphonate <=> Diphosphate + CMP-2-aminoethylphosphonate (R04247, EC 2.7.7.14). Catalysed by ethanolamine-phosphate cytidylyltransferase: EIN_135620, EIN_151370, EIN_281180.
* CMP-2-aminoethylphosphonate => Diacylglyceryl-2-aminoethylphosphonate. CMP-2-aminoethylphosphonate + 1,2-Diacyl-sn-glycerol <=> CMP + Diacylglyceryl-2-aminoethylphosphonate (R04920, EC 2.7.8.1). Catalysed by ethanolaminephosphotransferase: EIN_025600, EIN_056740, EIN_097990.

The pathway described above: Phosphonate and phosphinate metabolism - Entamoeba invadens
KEGG pathway eiv00440
Class: Metabolism > Metabolism of other amino acids
